Biosynthesis of various plant secondary metabolites - Sphingomonas melonis
KEGG pathway smy00999
Organism: Sphingomonas melonis (Prokaryotes > Bacteria > Alphaproteobacteria > Sphingomonas)
The steps and any description are KEGG's general ones. This genome's genes are matched to them by orthology.
Class: Metabolism > Biosynthesis of other secondary metabolites

[Reactions]
  L-Methionine => S-Adenosyl-L-methionine. Orthophosphate + Diphosphate + S-Adenosyl-L-methionine <=> ATP + L-Methionine + H2O (R00177, EC 2.5.1.6). Catalysed by S-adenosylmethionine synthetase: BJP26_12490.
  cis-beta-D-Glucosyl-2-hydroxycinnamate => cis-2-Hydroxycinnamate. cis-beta-D-Glucosyl-2-hydroxycinnamate + H2O <=> cis-2-Hydroxycinnamate + D-Glucose (R04998, EC 3.2.1.21). Catalysed by beta-glucosidase: BJP26_18410, BJP26_13235, BJP26_13270, BJP26_16685, BJP26_06465, BJP26_16825; beta-glucosidase: BJP26_08670.
